Pathway: Arginine and proline metabolism - Ostreococcus lucimarinus
KEGG pathway olu00330
Organism: Ostreococcus lucimarinus (Eukaryotes > Plants > Green algae > Mamiellophyceae)
Projected from a reference pathway through KEGG orthologs, so not all of it need apply to this organism.
Class: Metabolism > Amino acid metabolism

## Proline biosynthesis, glutamate => proline (module M00015, complete in this genome)
(1) L-Glutamate => L-Glutamyl 5-phosphate. ATP + L-Glutamate <=> ADP + L-Glutamyl 5-phosphate (R00239, EC 2.7.2.11). Catalysed by glutamate 5-kinase: OSTLU_18224, OSTLU_12867; delta-1-pyrroline-5-carboxylate synthetase: OSTLU_1184.
(2) L-Glutamyl 5-phosphate => L-Glutamate 5-semialdehyde. L-Glutamate 5-semialdehyde + Orthophosphate + NADP+ <=> L-Glutamyl 5-phosphate + NADPH + H+ (R03313, EC 1.2.1.41). Catalysed by delta-1-pyrroline-5-carboxylate synthetase: OSTLU_1184.
(3) L-Glutamate 5-semialdehyde <=> (S)-1-Pyrroline-5-carboxylate. L-Glutamate 5-semialdehyde <=> (S)-1-Pyrroline-5-carboxylate + H2O (R03314). Non-enzymatic.
(4) (S)-1-Pyrroline-5-carboxylate <=> L-Proline. L-Proline + NADP+ <=> (S)-1-Pyrroline-5-carboxylate + NADPH + H+ (R01251, EC 1.5.1.2). Catalysed by pyrroline-5-carboxylate reductase: OSTLU_13156.

## Further reactions
S-Adenosylmethioninamine + Putrescine => Spermidine. S-Adenosylmethioninamine + Putrescine <=> 5'-Methylthioadenosine + Spermidine (R01920, EC 2.5.1.16). Catalysed by spermidine synthase: SPD1 (OSTLU_26437).
N4-Acetylaminobutanal => 4-Acetamidobutanoate. N4-Acetylaminobutanal + NAD+ + H2O <=> 4-Acetamidobutanoate + NADH + H+ (R05050, EC 1.2.1.3). Catalysed by aldehyde dehydrogenase (NAD+): OSTLU_13873.
(S)-1-Pyrroline-5-carboxylate <=> L-Proline. L-Proline + NAD+ <=> (S)-1-Pyrroline-5-carboxylate + NADH + H+ (R01248, EC 1.5.1.2). Catalysed by pyrroline-5-carboxylate reductase: OSTLU_13156.
L-Glutamate 5-semialdehyde => L-Glutamate. L-Glutamate 5-semialdehyde + NADP+ + H2O <=> L-Glutamate + NADPH + H+ (R13148, EC 1.2.1.88). Catalysed by 1-pyrroline-5-carboxylate dehydrogenase: OSTLU_30910.
L-Ornithine => Putrescine. L-Ornithine <=> Putrescine + CO2 (R00670, EC 4.1.1.17). Catalysed by ornithine decarboxylase: ODC1 (OSTLU_31322).
4-Aminobutyraldehyde => 4-Aminobutanoate. 4-Aminobutyraldehyde + NADP+ + H2O <=> 4-Aminobutanoate + NADPH + H+ (R01986, EC 1.2.1.3). Catalysed by aldehyde dehydrogenase (NAD+): OSTLU_13873.
4-Aminobutyraldehyde => 4-Aminobutanoate. 4-Aminobutyraldehyde + NAD+ + H2O <=> 4-Aminobutanoate + NADH + H+ (R02549, EC 1.2.1.3). Catalysed by aldehyde dehydrogenase (NAD+): OSTLU_13873.
L-Glutamate 5-semialdehyde => L-Glutamate. L-Glutamate 5-semialdehyde + NAD+ + H2O <=> L-Glutamate + NADH + H+ (R00245, EC 1.2.1.88). Catalysed by 1-pyrroline-5-carboxylate dehydrogenase: OSTLU_30910.
(S)-1-Pyrroline-5-carboxylate => L-Glutamate. (S)-1-Pyrroline-5-carboxylate + NAD+ + 2 H2O <=> L-Glutamate + NADH + H+ (R00707, EC 1.2.1.88). Catalysed by 1-pyrroline-5-carboxylate dehydrogenase: OSTLU_30910.
L-Proline => Hydroxyproline. L-Proline + 2-Oxoglutarate + Oxygen <=> Hydroxyproline + Succinate + CO2 (R01252, EC 1.14.11.2). Catalysed by prolyl 4-hydroxylase: OSTLU_37102, OSTLU_37480, OSTLU_6831, OSTLU_87339, OSTLU_42939, OSTLU_6080, OSTLU_86909, OSTLU_34558.
L-1-Pyrroline-3-hydroxy-5-carboxylate => Hydroxyproline. Hydroxyproline + NAD+ <=> L-1-Pyrroline-3-hydroxy-5-carboxylate + NADH + H+ (R03291, EC 1.5.1.2). Catalysed by pyrroline-5-carboxylate reductase: OSTLU_13156.
L-1-Pyrroline-3-hydroxy-5-carboxylate => Hydroxyproline. Hydroxyproline + NADP+ <=> L-1-Pyrroline-3-hydroxy-5-carboxylate + NADPH + H+ (R03293, EC 1.5.1.2). Catalysed by pyrroline-5-carboxylate reductase: OSTLU_13156.
L-4-Hydroxyglutamate semialdehyde => L-erythro-4-Hydroxyglutamate. L-erythro-4-Hydroxyglutamate + NADH + H+ <=> L-4-Hydroxyglutamate semialdehyde + NAD+ + H2O (R05051, EC 1.2.1.88). Catalysed by 1-pyrroline-5-carboxylate dehydrogenase: OSTLU_30910.
L-erythro-4-Hydroxyglutamate => (4R)-4-Hydroxy-2-oxoglutarate. L-erythro-4-Hydroxyglutamate + 2-Oxoglutarate <=> (4R)-4-Hydroxy-2-oxoglutarate + L-Glutamate (R05052, EC 2.6.1.1). Catalysed by aspartate aminotransferase, mitochondrial: OSTLU_31597.
L-1-Pyrroline-3-hydroxy-5-carboxylate => L-erythro-4-Hydroxyglutamate. L-1-Pyrroline-3-hydroxy-5-carboxylate + NAD+ + 2 H2O <=> L-erythro-4-Hydroxyglutamate + NADH + H+ (R04444, EC 1.2.1.88). Catalysed by 1-pyrroline-5-carboxylate dehydrogenase: OSTLU_30910.
L-1-Pyrroline-3-hydroxy-5-carboxylate => L-erythro-4-Hydroxyglutamate. L-1-Pyrroline-3-hydroxy-5-carboxylate + NADP+ + 2 H2O <=> L-erythro-4-Hydroxyglutamate + NADPH + H+ (R04445, EC 1.2.1.88). Catalysed by 1-pyrroline-5-carboxylate dehydrogenase: OSTLU_30910.

## Modules complete in this genome
Proline biosynthesis, glutamate => proline (M00015)
